1-deoxy-D-xylulose 5-phosphate biosynthesis in Albimonas pacifica

Class: Metabolic intermediate biosynthesis. Proteins placed by automatic annotation (unreviewed entries).

Sub-pathway: 1-deoxy-D-xylulose 5-phosphate from D-glyceraldehyde 3-phosphate and pyruvate
Step 1 of 1: 1-deoxy-D-xylulose-5-phosphate synthase (EC 2.2.1.7). Genes: dxs (SAMN05216258_102104, A0A1I3CNY6), dxs (SAMN05216258_107127, A0A1I3ILN6)
  D-glyceraldehyde 3-phosphate + pyruvate + H(+) = 1-deoxy-D-xylulose 5-phosphate + CO2 [RHEA:12605]
